Glycolysis in Microvirga ossetica V53m

Genome GCF_002741015.1 (Alphaproteobacteria); 13 of 18 orthologous groups present.

- Glk, Glucokinase (COG0837; EC 2.7.1.2): BB934_RS15195 (WP_099510378.1, 332 aa)
- Pgi, Glucose-6-phosphate isomerase (COG0166; EC 5.3.1.9): BB934_RS06755 (WP_099508950.1, 438 aa)
- OxdD, Oxalate decarboxylase/archaeal phosphoglucose isomerase (COG2140; EC 5.3.1.9): BB934_RS34865 (WP_237050598.1, 337 aa)
- RbsK, 6-phosphofructokinase, ribokinase family (COG0524; EC 2.7.1.11): BB934_RS10950 (WP_099509659.1, 637 aa), BB934_RS12845 (WP_099509977.1, 333 aa), BB934_RS15215 (WP_099510380.1, 300 aa), BB934_RS16475 (WP_099510609.1, 297 aa), BB934_RS19045 (WP_269467693.1, 288 aa), BB934_RS21895 (WP_157934261.1, 308 aa), BB934_RS22145 (WP_099511549.1, 303 aa), BB934_RS25205 (WP_237050095.1, 313 aa), BB934_RS25645 (WP_099513219.1, 311 aa), BB934_RS25655 (WP_099512210.1, 318 aa), BB934_RS42300 (WP_099515524.1, 298 aa)
- Fba, Fructose bisphosphate aldolase, class II (COG0191; EC 4.1.2.13): BB934_RS08895 (WP_099509309.1, 362 aa)
- Fba1, Fructose bisphosphate aldolase, class I (COG3588; EC 4.1.2.13): BB934_RS26630 (WP_099512365.1, 341 aa)
- TpiA, Triosephosphate isomerase (COG0149; EC 5.3.1.1): BB934_RS27585 (WP_099512531.1, 255 aa)
- GapA, Glyceraldehyde-3-phosphate dehydrogenase (COG0057; EC 1.2.1.12): BB934_RS08885 (WP_099509307.1, 335 aa)
- Pgk, 3-phosphoglycerate kinase (COG0126; EC 2.7.2.3): BB934_RS08890 (WP_099509308.1, 396 aa)
- GpmA, Phosphoglycerate mutase, BPG-dependent (COG0588; EC 5.4.2.11): BB934_RS17265 (WP_099510741.1, 206 aa)
- GpmI, Phosphoglycerate mutase, BPG-independent (COG0696; EC 5.4.2.12): BB934_RS32820 (WP_099514019.1, 508 aa)
- Eno, Enolase (COG0148; EC 4.2.1.11): BB934_RS27630 (WP_099512540.1, 427 aa)
- PykF, Pyruvate kinase (COG0469; EC 2.7.1.40): BB934_RS09125 (WP_099512709.1, 478 aa)
Not found in this genome: Hxk (COG5026), PfkA (COG0205), Pfk2 (COG4809), FbaB (COG1830), ApgM (COG3635)
